Organism: Glycine max
Source: MapMan bin assignment (MapMan store resource 533)

Subgroup 1 (2):
- LOC100815696 (eukaryotic translation initiation factor 2 subunit alpha-like)
- LOC100805950 (eukaryotic translation initiation factor 2 subunit alpha homolog)

Regulatory kinase (1):
LOC100797996

Kinase co-activator (2):
LOC100789856, LOC100811808

Regulatory (GCN20) of kinase (2):
- LOC100790412 (ABC transporter F family member 3)
- LOC547980 (ABC transporter-like protein)

MapMan bin: Protein biosynthesis > translation initiation > Pre-Initiation Complex (PIC) module > eIF2 Met-tRNA binding factor activity > eIF2 Met-tRNA binding factor complex > eIF2-alpha component activity
Identifier: 17.3.1.2.1.1
Parent bin: Protein biosynthesis > translation initiation > Pre-Initiation Complex (PIC) module > eIF2 Met-tRNA binding factor activity > eIF2 Met-tRNA binding factor complex
Child terms with annotated genes: Protein biosynthesis > translation initiation > Pre-Initiation Complex (PIC) module > eIF2 Met-tRNA binding factor activity > eIF2 Met-tRNA binding factor complex > eIF2-alpha component activity > component eIF2-alpha (2); Protein biosynthesis > translation initiation > Pre-Initiation Complex (PIC) module > eIF2 Met-tRNA binding factor activity > eIF2 Met-tRNA binding factor complex > eIF2-alpha component activity > regulatory kinase (GCN2) (1); Protein biosynthesis > translation initiation > Pre-Initiation Complex (PIC) module > eIF2 Met-tRNA binding factor activity > eIF2 Met-tRNA binding factor complex > eIF2-alpha component activity > kinase co-activator (ILITHYIA/GCN1) (2); Protein biosynthesis > translation initiation > Pre-Initiation Complex (PIC) module > eIF2 Met-tRNA binding factor activity > eIF2 Met-tRNA binding factor complex > eIF2-alpha component activity > regulatory protein (GCN20) of eIF2-alpha kinase activity (2)
